Isoleucine, leucine, valine biosynthesis in Sedimentibacter zth1

Genome GCF_017352195.1 (Tissierellia); 4 of 11 orthologous groups present.

- IlvB, Acetolactate synthase large subunit (COG0028; EC 2.2.1.6): JYG23_RS07340 (WP_207237792.1, 597 aa)
- IlvE, Branched-chain amino acid aminotransferase (COG0115; EC 2.6.1.42): JYG23_RS05475 (WP_207237540.1, 1046 aa), JYG23_RS11555 (WP_207235822.1, 341 aa)
- AspB, Alanine aminotransferase (COG0436; EC 2.6.1.2): JYG23_RS11890 (WP_207235886.1, 398 aa)
- TyrB, Aromatic amino acid transferase (COG1448; EC 2.6.1.57): JYG23_RS11870 (WP_207235883.1, 417 aa)
Not found in this genome: IlvA (COG1171), IlvH (COG0440), IlvC (COG0059), IlvD (COG0129), LeuA (COG0119), LeuC (COG0065), LeuD (COG0066)
